Fructose and mannose metabolism - Leptospira santarosai
KEGG pathway lst00051
Organism: Leptospira santarosai (Prokaryotes > Bacteria > Spirochaetota > Leptospira)
Projected from a reference pathway through KEGG orthologs, so not all of it need apply to this organism.
Class: Metabolism > Carbohydrate metabolism

GDP-Man biosynthesis, Fru-6P => GDP-Man (module M01000, complete in this genome):
1) D-Fructose 6-phosphate <=> D-Mannose 6-phosphate. D-Mannose 6-phosphate <=> D-Fructose 6-phosphate (R00772, EC 5.3.1.8). Catalysed by mannose-6-phosphate isomerase: LSS_07084.
2) D-Mannose 6-phosphate <=> D-Mannose 1-phosphate (R01818, EC 5.4.2.8). Catalysed by phosphomannomutase: LSS_01169.
3) D-Mannose 1-phosphate => GDP-mannose. GTP + D-Mannose 1-phosphate <=> Diphosphate + GDP-mannose (R00885, EC 2.7.7.13). Catalysed by mannose-1-phosphate guanylyltransferase: LSS_02374.

GDP-D-Rha biosynthesis, GDP-Man => GDP-D-Rha (module M01018, complete in this genome):
1) GDP-mannose => GDP-4-dehydro-6-deoxy-D-mannose. GDP-mannose <=> GDP-4-dehydro-6-deoxy-D-mannose + H2O (R00888, EC 4.2.1.47). Catalysed by GDPmannose 4,6-dehydratase: LSS_13109.
2) GDP-4-dehydro-6-deoxy-D-mannose <=> GDP-6-deoxy-D-mannose. GDP-6-deoxy-D-mannose + NAD+ <=> GDP-4-dehydro-6-deoxy-D-mannose + NADH + H+ (R03397, EC 1.1.1.281). Catalysed by GDP-4-dehydro-6-deoxy-D-mannose reductase: LSS_04696. Alternatively: GDP-6-deoxy-D-mannose + NADP+ <=> GDP-4-dehydro-6-deoxy-D-mannose + NADPH + H+ (R03399, EC 1.1.1.281). Catalysed by GDP-4-dehydro-6-deoxy-D-mannose reductase: LSS_04696.

Further reactions:
* GDP-4-dehydro-6-deoxy-D-mannose => GDP-L-fucose. GDP-L-fucose + NADP+ <=> GDP-4-dehydro-6-deoxy-D-mannose + NADPH + H+ (R05692, EC 1.1.1.271). Catalysed by GDP-L-fucose synthase: LSS_19423.
* D-Fructose 6-phosphate => D-Fructose 1,6-bisphosphate. ATP + D-Fructose 6-phosphate <=> ADP + D-Fructose 1,6-bisphosphate (R00756, EC 2.7.1.11). Catalysed by 6-phosphofructokinase 1: LSS_07619.
* D-Fructose 1,6-bisphosphate => D-Fructose 6-phosphate. D-Fructose 1,6-bisphosphate + H2O <=> D-Fructose 6-phosphate + Orthophosphate (R00762, EC 3.1.3.11). Catalysed by fructose-1,6-bisphosphatase I: LSS_13574.
* D-Fructose 1,6-bisphosphate <=> D-Glyceraldehyde 3-phosphate. D-Fructose 1,6-bisphosphate <=> Glycerone phosphate + D-Glyceraldehyde 3-phosphate (R01068, EC 4.1.2.13). Catalysed by fructose-bisphosphate aldolase, class I: LSS_19193.
* D-Glyceraldehyde 3-phosphate <=> Glycerone phosphate (R01015, EC 5.3.1.1). Catalysed by triosephosphate isomerase (TIM): LSS_16975.
* D-Fructose 1-phosphate <=> Glycerone phosphate + D-Glyceraldehyde (R02568, EC 4.1.2.13). Catalysed by fructose-bisphosphate aldolase, class I: LSS_19193.
* D-Allose 6-phosphate <=> D-Allulose 6-phosphate (R09030, EC 5.3.1.6). Catalysed by ribose 5-phosphate isomerase B: LSS_07744.

Modules complete in this genome:
* GDP-L-Fuc biosynthesis, GDP-Man => GDP-L-Fuc (M01016)
* GDP-Man biosynthesis, Fru-6P => GDP-Man (M01000)
* GDP-D-Rha biosynthesis, GDP-Man => GDP-D-Rha (M01018)
